Menaquinone biosynthesis in Motilimonas pumila

Class: Quinol/quinone metabolism. Proteins placed by automatic annotation (unreviewed entries).

Sub-pathway: menaquinol from 1,4-dihydroxy-2-naphthoate
Step 1 of 2: 1,4-dihydroxy-2-naphthoate polyprenyltransferase (EC 2.5.1.74). Genes: menA (D1Z90_05555, A0A418YHH9)
  an all-trans-polyprenyl diphosphate + 1,4-dihydroxy-2-naphthoate + H(+) = a 2-demethylmenaquinol + CO2 + diphosphate [RHEA:26478]
Step 2 of 2: demethylmenaquinone methyltransferase (EC 2.1.1.163); 2-methoxy-6-polyprenyl-1,4-benzoquinol methylase (EC 2.1.1.201). Genes: ubiE (D1Z90_02910, A0A418YIG7)
  a 2-demethylmenaquinol + S-adenosyl-L-methionine = a menaquinol + S-adenosyl-L-homocysteine + H(+) [RHEA:42640]
  a 2-methoxy-6-(all-trans-polyprenyl)benzene-1,4-diol + S-adenosyl-L-methionine = a 5-methoxy-2-methyl-3-(all-trans-polyprenyl)benzene-1,4-diol + S-adenosyl-L-homocysteine + H(+) [RHEA:28286]

Not placed at a step:
Member: isochorismate synthase (EC 5.4.4.2). Genes: menF (D1Z90_05560, A0A418YHA4)
  chorismate = isochorismate [RHEA:18985]
Member: 2-succinyl-5-enolpyruvyl-6-hydroxy-3-cyclohexene-1-carboxylic-acid synthase (EC 2.2.1.9). Genes: menD (D1Z90_05565, A0A418YH45)
  isochorismate + 2-oxoglutarate + H(+) = 5-enolpyruvoyl-6-hydroxy-2-succinyl-cyclohex-3-ene-1-carboxylate + CO2 [RHEA:25593]
Member: 2-succinyl-6-hydroxy-2,4-cyclohexadiene-1-carboxylate synthase (EC 4.2.99.20). Genes: menH (D1Z90_05570, A0A418YHJ5)
  5-enolpyruvoyl-6-hydroxy-2-succinyl-cyclohex-3-ene-1-carboxylate = (1R,6R)-6-hydroxy-2-succinyl-cyclohexa-2,4-diene-1-carboxylate + pyruvate [RHEA:25597]
Member: 1,4-dihydroxy-2-naphthoyl-CoA synthase (EC 4.1.3.36). Genes: menB (D1Z90_05575, A0A418YHZ8)
  2-succinylbenzoyl-CoA + H(+) = 1,4-dihydroxy-2-naphthoyl-CoA + H2O [RHEA:26562]
